Organism: Lotus japonicus
Source: MapMan bin assignment (PLAZA 5.0)

Component (1):
Lj1g0000302

Component (1):
Lj1g0013042

MapMan bin: RNA processing > RNA modification > thiolation > CTU1-URM1 pathway > CTU1-CTU2 tRNA thiouridylase complex
Identifier: 16.5.5.1.4
Parent bin: RNA processing > RNA modification > thiolation > CTU1-URM1 pathway
Child terms with annotated genes: RNA processing > RNA modification > thiolation > CTU1-URM1 pathway > CTU1-CTU2 tRNA thiouridylase complex > component CTU1 (1); RNA processing > RNA modification > thiolation > CTU1-URM1 pathway > CTU1-CTU2 tRNA thiouridylase complex > component CTU2 (1)
